Organism: Beta vulgaris subsp. vulgaris
Source: SugarbeetCyc enzyme list, placed on PMN pathways by enzyme name (computationally predicted pathway/genome database)

Reaction steps:
1. L-cysteine + an unsulfurated [sulfur carrier] => L-alanine + a sulfurated [sulfur carrier] (EC 2.8.1.7)
   enzyme: cysteine desulfurase, encoded by BV4_074140_FYUO, BV1_018170_MKFC, BV6_134790_GDYX, BV6_137270_AWXH

Genes (4): BV4_074140_FYUO, BV1_018170_MKFC, BV6_134790_GDYX, BV6_137270_AWXH

This is the pathway L-cysteine degradation IV

Identifier: PWY-8452
Pathway class: L-cysteine Degradation
Evidence in the reference record: experimental
